A KEGG organism pathway
Organism: Alloactinosynnema sp. L-07 (Prokaryotes > Bacteria > Actinomycetota > Alloactinosynnema)
Genes are placed on KEGG's reference pathway by orthology. The organism may not use every step.

Genes:
  CRK55709: Arsenical pump-driving ATPase [K01551; EC 7.3.2.7, 7.3.-.-]
  CRK59704: Protein export cytoplasm protein SecA ATPase RNA helicase (TC 3.A.5.1.1) [K03070; EC 7.4.2.8]
  CRK61849: Protein export cytoplasm protein SecA ATPase RNA helicase (TC 3.A.5.1.1) [K03070; EC 7.4.2.8]
  CRK58116: preprotein translocase subunit SecD [K03072]
  CRK60085: Preprotein translocase subunit SecE (TC 3.A.5.1.1) [K03073]
  CRK58115: preprotein translocase subunit SecF [K03074]
  CRK56322: Preprotein translocase subunit SecG (TC 3.A.5.1.1) [K03075]
  CRK58279: Preprotein translocase secY subunit (TC 3.A.5.1.1) [K03076]
  CRK60009: Preprotein translocase secY subunit (TC 3.A.5.1.1) [K03076]
  CRK58623: Signal peptidase I [K03100; EC 3.4.21.89]
  CRK58624: Signal peptidase I [K03100; EC 3.4.21.89]
  CRK58625: Signal peptidase I [K03100; EC 3.4.21.89]
  CRK58713: Signal peptidase I [K03100; EC 3.4.21.89]
  CRK55294: Lipoprotein signal peptidase [K03101; EC 3.4.23.36]
  CRK55327: Lipoprotein signal peptidase [K03101; EC 3.4.23.36]
  CRK58405: Lipoprotein signal peptidase [K03101; EC 3.4.23.36]
  CRK58635: Signal recognition particle, subunit Ffh SRP54 (TC 3.A.5.1.1) [K03106; EC 3.6.5.4]
  CRK58645: Signal recognition particle receptor protein FtsY (=alpha subunit) (TC 3.A.5.1.1) [K03110]
  CRK56437: sec-independent protein translocase protein TatA [K03116]
  CRK61717: sec-independent protein translocase protein TatB [K03117]
  CRK56438: sec-independent protein translocase protein TatC [K03118]
  CRK58117: Preprotein translocase subunit YajC (TC 3.A.5.1.1) [K03210]
  CRK60708: Inner membrane protein translocase component YidC, long form [K03217]

Name of this pathway: Protein export - Alloactinosynnema sp. L-07
KEGG pathway alo03060
Class: Genetic Information Processing > Folding, sorting and degradation

The protein export is the active transport of proteins from the cytoplasm to the exterior of the cell, or to the periplasmic compartment in Gram-negative bacteria. The sec dependent pathway is the general protein export system that transports newly synthesized proteins into or across the cell membrane. The translocation channel is formed from a conserved trimeric membrane protein complex, called the Sec61/SecY complex. The twin-arginine translocation (Tat) pathway is another protein transport system that transports folded proteins in bacteria, archaea, and chloroplasts. Many Tat systems comprise three functionally different membrane proteins, TatA, TatB, and TatC, but TatA and TatE seem to have overlapping functions, with TatA having by far the more important role.
